A KEGG organism pathway
Organism: Candidatus Planktophila vernalis (Prokaryotes > Bacteria > Actinomycetota > Planktophila)
Genes are placed on KEGG's reference pathway by orthology. The organism may not use every step.

[Reaction sequence 1 (genes listed for only part of it)]
1. GTP => Formamidopyrimidine nucleoside triphosphate. GTP + H2O <=> Formamidopyrimidine nucleoside triphosphate (R00428, EC 3.5.4.16). Catalysed by GTP cyclohydrolase IA: A7sIIA15_00500.
2. Formamidopyrimidine nucleoside triphosphate => 2,5-Diaminopyrimidine nucleoside triphosphate. Formamidopyrimidine nucleoside triphosphate + H2O <=> 2,5-Diaminopyrimidine nucleoside triphosphate + Formate (R05046, EC 3.5.4.16). Catalysed by GTP cyclohydrolase IA: A7sIIA15_00500.
3. 2,5-Diaminopyrimidine nucleoside triphosphate <=> 2,5-Diamino-6-(5'-triphosphoryl-3',4'-trihydroxy-2'-oxopentyl)-amino-4-oxopyrimidine (R05048, EC 3.5.4.16). Catalysed by GTP cyclohydrolase IA: A7sIIA15_00500.
4. 2,5-Diamino-6-(5'-triphosphoryl-3',4'-trihydroxy-2'-oxopentyl)-amino-4-oxopyrimidine => 7,8-Dihydroneopterin 3'-triphosphate. 7,8-Dihydroneopterin 3'-triphosphate + H2O <=> 2,5-Diamino-6-(5'-triphosphoryl-3',4'-trihydroxy-2'-oxopentyl)-amino-4-oxopyrimidine (R04639, EC 3.5.4.16). Catalysed by GTP cyclohydrolase IA: A7sIIA15_00500.
5. 7,8-Dihydroneopterin 3'-triphosphate => Dihydroneopterin phosphate. Reaction R04638. No gene is listed for this step.
6. Dihydroneopterin phosphate => 7,8-Dihydroneopterin. Reaction R04621. No gene is listed for this step.
7. 7,8-Dihydroneopterin => 6-(Hydroxymethyl)-7,8-dihydropterin. 7,8-Dihydroneopterin <=> Glycolaldehyde + 6-(Hydroxymethyl)-7,8-dihydropterin (R03504, EC 4.1.2.25). Catalysed by 7,8-dihydroneopterin aldolase/epimerase/oxygenase: A7sIIA15_00510.
8. 6-(Hydroxymethyl)-7,8-dihydropterin => 6-Hydroxymethyl-7,8-dihydropterin diphosphate. ATP + 6-(Hydroxymethyl)-7,8-dihydropterin <=> AMP + 6-Hydroxymethyl-7,8-dihydropterin diphosphate (R03503, EC 2.7.6.3). Catalysed by 2-amino-4-hydroxy-6-hydroxymethyldihydropteridine diphosphokinase: A7sIIA15_00515.
9. From the product of step 7: 6-(Hydroxymethyl)-7,8-dihydropterin => Dihydropteroate. 6-(Hydroxymethyl)-7,8-dihydropterin + 4-Aminobenzoate <=> Dihydropteroate + H2O (R03066, EC 2.5.1.15). Catalysed by dihydropteroate synthase: A7sIIA15_00505.
10. From the product of step 8: 6-Hydroxymethyl-7,8-dihydropterin diphosphate => Dihydropteroate. 6-Hydroxymethyl-7,8-dihydropterin diphosphate + 4-Aminobenzoate <=> Diphosphate + Dihydropteroate (R03067, EC 2.5.1.15). Catalysed by dihydropteroate synthase: A7sIIA15_00505.
11. Dihydropteroate => Dihydrofolate. ATP + Dihydropteroate + L-Glutamate <=> ADP + Orthophosphate + Dihydrofolate (R02237, EC 6.3.2.12, 6.3.2.17). Catalysed by dihydrofolate synthase / folylpolyglutamate synthase: A7sIIA15_05175.
12. Dihydrofolate <=> Tetrahydrofolate. Reaction R00936 or R00939. No gene is listed for this step.

[Reaction sequence 2 (genes listed for only part of it)]
1. GTP => (8S)-3',8-Cyclo-7,8-dihydroguanosine 5'-triphosphate. GTP + S-Adenosyl-L-methionine + Reduced acceptor <=> (8S)-3',8-Cyclo-7,8-dihydroguanosine 5'-triphosphate + 5'-Deoxyadenosine + L-Methionine + Acceptor (R09394, EC 4.1.99.22). Catalysed by GTP 3',8-cyclase: A7sIIA15_05000.
2. (8S)-3',8-Cyclo-7,8-dihydroguanosine 5'-triphosphate => Precursor Z. (8S)-3',8-Cyclo-7,8-dihydroguanosine 5'-triphosphate + H2O <=> Precursor Z + Diphosphate (R11372, EC 4.6.1.17). Catalysed by cyclic pyranopterin monophosphate synthase: A7sIIA15_05015.
3. Precursor Z => Molybdopterin. Precursor Z + 2 Thiocarboxy-[sulfur-carrier protein] <=> Molybdopterin + 2 Sulfur-carrier protein (R09395, EC 2.8.1.12). Catalysed by molybdopterin synthase catalytic subunit: A7sIIA15_05005.
4. Molybdopterin => Adenylated molybdopterin. Reaction R09726. No gene is listed for this step.
5. Adenylated molybdopterin => Molybdoenzyme molybdenum cofactor. Adenylated molybdopterin + Molybdate <=> Molybdoenzyme molybdenum cofactor + AMP + H2O (R09735, EC 2.10.1.1). Catalysed by molybdopterin molybdotransferase: A7sIIA15_05020, A7sIIA15_06180.

[Further reactions]
- GTP => 2,5-Diamino-6-(5-phospho-D-ribosylamino)pyrimidin-4(3H)-one. GTP + 4 H2O <=> Formate + 2,5-Diamino-6-(5-phospho-D-ribosylamino)pyrimidin-4(3H)-one + 2 Orthophosphate (R00425, EC 3.5.4.25). Catalysed by 3,4-dihydroxy 2-butanone 4-phosphate synthase / GTP cyclohydrolase II: A7sIIA15_04570.
- 7,8-Dihydroneopterin => 7,8-Dihydroxanthopterin. 7,8-Dihydroneopterin + Oxygen <=> 7,8-Dihydroxanthopterin + Formate + Glycolaldehyde (R11037, EC 1.13.11.81). Catalysed by 7,8-dihydroneopterin aldolase/epimerase/oxygenase: A7sIIA15_00510.
- 7,8-Dihydroneopterin <=> 7,8-Dihydromonapterin (R11073, EC 5.1.99.8). Catalysed by 7,8-dihydroneopterin aldolase/epimerase/oxygenase: A7sIIA15_00510.
- Tetrahydrofolate <=> THF-L-glutamate. ATP + Tetrahydrofolate + L-Glutamate <=> ADP + Orthophosphate + THF-L-glutamate (R00942, EC 6.3.2.17). Catalysed by dihydrofolate synthase / folylpolyglutamate synthase: A7sIIA15_05175.
- Chorismate => 4-Amino-4-deoxychorismate. Chorismate + L-Glutamine <=> 4-Amino-4-deoxychorismate + L-Glutamate (R01716, EC 2.6.1.85). Catalysed by para-aminobenzoate synthetase component II: A7sIIA15_00060; para-aminobenzoate synthetase component I: A7sIIA15_03250.
- THF-polyglutamate <=> THF-polyglutamate. ATP + THF-polyglutamate(n) + L-Glutamate <=> ADP + Orthophosphate + THF-polyglutamate(n+1) (R04241, EC 6.3.2.17). Catalysed by dihydrofolate synthase / folylpolyglutamate synthase: A7sIIA15_05175.

This pathway is Folate biosynthesis - Candidatus Planktophila vernalis.
KEGG pathway pvn00790
Class: Metabolism > Metabolism of cofactors and vitamins
